fatty acid beta-oxidation V (unsaturated, odd number, di-isomerase-dependent)

Organism: Prunus persica
Source: PpersicaCyc enzyme list, placed on PMN pathways by enzyme name (computationally predicted pathway/genome database)

Reaction steps:
1. a (5Z)-alkan-5-enoyl-CoA + dioxygen => a (2E,5Z)-alka-2,5-dienoyl-CoA + hydrogen peroxide (EC 1.3.3.6; RXN-12518)
   enzyme: fatty-acyl coenzyme A oxidase, encoded by Prupe.5G065100, Prupe.7G067100
2. a (2E,5Z)-alka-2,5-dienoyl-CoA <=> a (3E,5Z)-alka-3,5-dienoyl-CoA (EC 5.3.3.8; RXN-12519)
   no enzyme is linked to this step in the database
3. a (3E,5Z)-alka-3,5-dienoyl-CoA => a (2E,4E)-2,4-dienoyl-CoA (EC 5.3.3.21; RXN-12520)
   enzyme: Delta3,5-Delta2,4-dienoyl-CoA isomerase, encoded by Prupe.1G220600
4. a (2E,4E)-2,4-dienoyl-CoA + NADPH => a (3E)-3-enoyl-CoA + NADP+ (EC 1.3.1.34; RXN-12521)
   no enzyme is linked to this step in the database
5. a (3E)-3-enoyl-CoA <=> a (2E)-2-enoyl-CoA (EC 5.3.3.8; RXN-7836)
   enzyme: enoyl-CoA isomerase, encoded by Prupe.1G034900, Prupe.2G231700, Prupe.7G233700, Prupe.1G133000

Genes (7): Prupe.5G065100, Prupe.7G067100, Prupe.1G220600, Prupe.1G034900, Prupe.2G231700, Prupe.7G233700, Prupe.1G133000

Identifier: PWY-6837
Pathway class: Fatty Acid Degradation
Linked pathways: a (2E)-2-enoyl-CoA -> fatty acid β-oxidation (peroxisome); a (5Z)-alkan-5-enoyl-CoA -> fatty acid β-oxidation (peroxisome)
Evidence in the reference record: computational

Summary (from the reference record of this pathway):
This is an alternative degradation route of fatty acids with cis-double bonds on odd-number carbons, for example, oleate, that was proposed after the identification of a delta3,5-delta2,4-dienoyl-CoA isomerase from yeast [PMID 10455114]. The physiological role of the yeast DCI1 however remains unclear since yeast mutants with a deletion in DCI1 showed no deficiency in utilization of oleate [PMID 10455114]. Later, this pathway was thought to be present in Arabidopsis based on the identification of the Arabidopsis DCI1 [PMID 16040662, 17434787]. No genetics data are available for the Arabidopsis DCI1 thus its physiological role in fatty acid degradation is still unclear. In this pathway, unsaturated fatty acids with cis-double bonds on odd-number carbons (i.e. a double bond on the 9th position in the case of oleate) are converted to cis-5-enoyl-CoA after two rounds of core beta oxidation cycle. Instead of continuing for another round of core beta-oxidation cycle which would yield cis-3-enoyl-CoA to enter fatty acid β-oxidation III (unsaturated, odd number), cis-5-enoyl-CoA once being oxidized to trans-2,cis-5-dienoyl-CoA exits the core beta oxidation. It is converted to trans-3,cis-5-dienoyl-CoA by delta3,delta2-enoyl-CoA isomerase. Trans-3,cis-5-dienoyl-CoA is then converted by the di-isomerase delta3,5-delta2,4-dienoyl-CoA isomerase to trans-2,trans-4-dienoyl-CoA. The latter is further converted to trans-3-enoyl-CoA by 2,4-dienoyl-CoA reductase. Finally, trans-3-enoyl-CoA is converted to trans-2-enoyl-CoA to reenter core beta oxidation for complete degradation.
